Valine, leucine, and isoleucine metabolism in Lachnospiraceae nov ERR1022308
Subsystem of AGORA2 Lachnospiraceae nov ERR1022308, a genome-scale metabolic model of Lachnospiraceae nov ERR1022308, version 2.01. It holds 21 reactions and 15 genes.
Reactions are grouped by the subsystem they have in other AGORA2 strains.

reaction | equation | compartment | EC | gene rule | PMID
23DHMPO: (R)-2,3-Dihydroxy-3-methylpentanoate:NADP+ oxidoreductase | (R)-2,3-Dihydroxy-3-methylpentanoate + NADP+ ⇌ (R)-3-Hydroxy-3-methyl-2-oxopentanoate + H+ + NADPH | cytoplasm | 1.1.1.86 | ERR1022308.contigs.RAST.CDS.6236 | -
2AHBUTI: (S)-2-Aceto-2-hydroxybutanoate isomerase | (S)-2-Aceto-2-hydroxybutanoate ⇌ (R)-3-Hydroxy-3-methyl-2-oxopentanoate | cytoplasm | 1.1.1.86, 5.4.99.3 | ERR1022308.contigs.RAST.CDS.6236 | -
ACOADH2: acyl-CoA dehydrogenase (Isobutiryl-CoA) | 2 isobutyryl-CoA(4-) + O2 → 2 2-Methylprop-2-enoyl-CoA + 2 H2O | cytoplasm | 1.3.8.1 | ERR1022308.contigs.RAST.CDS.2962 or ERR1022308.contigs.RAST.CDS.2960 | -
DHAD1: dihydroxy-acid dehydratase (2,3-dihydroxy-3-methylbutanoate) | (R)-2,3-Dihydroxy-3-methylbutanoate → 3-methyl-2-oxobutanoate + H2O | cytoplasm | 4.2.1.9 | ERR1022308.contigs.RAST.CDS.6337 or ERR1022308.contigs.RAST.CDS.5510 or ERR1022308.contigs.RAST.CDS.5188 | -
3MOBS: 3-methyl-2-oxobutanoate synthase | 3-Carboxy-3-hydroxy-4-methylpentanoate + CoA + H+ ⇌ 3-methyl-2-oxobutanoate + Acetyl-CoA + H2O | cytoplasm | 2.3.3.13, 4.1.3.12 | ERR1022308.contigs.RAST.CDS.5270 | -
VALTA: Valine Transaminase | 2-Oxoglutarate + L-valine ⇌ 3-methyl-2-oxobutanoate + L-glutamate | cytoplasm | 2.6.1.42, 2.6.1.6 | ERR1022308.contigs.RAST.CDS.6417 | -
ILETA: Isoleucine Transaminase | 2-Oxoglutarate + L-isoleucine ⇌ 3-methyl-2-oxopentanoate + L-glutamate | cytoplasm | 2.6.1.42 | ERR1022308.contigs.RAST.CDS.6417 | -
OIVD3: 2-oxoisovalerate dehydrogenase (acylating; 3-methyl-2-oxopentanoate) | 3-methyl-2-oxopentanoate + CoA + NAD+ → 2-methylbutanoyl-CoA(4-) + CO2 + NADH | cytoplasm | 1.2.1.25 | - | -
ACOAD20: (S)-2-methylbutanoyl-CoA:oxygen 2,3-oxidoreductase | 2 2-methylbutanoyl-CoA(4-) + O2 → 2 2-methylcrotonoyl-CoA(4-) + 2 H2O | cytoplasm | 1.3.8.1 | ERR1022308.contigs.RAST.CDS.2962 or ERR1022308.contigs.RAST.CDS.2960 | -
LEUTA: Leucine Transaminase | 2-Oxoglutarate + L-leucine ⇌ 4-methyl-2-oxopentanoate + L-glutamate | cytoplasm | 2.6.1.42, 2.6.1.6, 2.6.1.67 | ERR1022308.contigs.RAST.CDS.6417 | -
OIVD1r: 2-oxoisovalerate dehydrogenase (acylating; 4-methyl-2-oxopentaoate) | 4-methyl-2-oxopentanoate + CoA + NAD+ ⇌ CO2 + Isovaleryl-CoA + NADH | cytoplasm | 1.2.1.25 | - | -
DHAD2: Dihydroxy-acid dehydratase (2,3-dihydroxy-3-methylpentanoate) | (R)-2,3-Dihydroxy-3-methylpentanoate → 3-methyl-2-oxopentanoate + H2O | cytoplasm | 4.2.1.9 | ERR1022308.contigs.RAST.CDS.6337 or ERR1022308.contigs.RAST.CDS.5510 or ERR1022308.contigs.RAST.CDS.5188 | -
IPMDr: 3-isopropylmalate dehydrogenase (EC 1.1.1.85) | 3-Carboxy-2-hydroxy-4-methylpentanoate + NAD+ ⇌ 3-Carboxy-4-methyl-2-oxopentanoate + H+ + NADH | cytoplasm | 1.1.1.85 | ERR1022308.contigs.RAST.CDS.5509 | -
IPPMIa: 3-isopropylmalate dehydratase | 3-Carboxy-2-hydroxy-4-methylpentanoate ⇌ 2-Isopropylmaleate + H2O | cytoplasm | 4.2.1.33 | ERR1022308.contigs.RAST.CDS.6230 or ERR1022308.contigs.RAST.CDS.6231 or (ERR1022308.contigs.RAST.CDS.6230 and ERR1022308.contigs.RAST.CDS.6231) | -
IPPMIb: 2-isopropylmalate hydratase | 2-Isopropylmaleate + H2O ⇌ 3-Carboxy-3-hydroxy-4-methylpentanoate | cytoplasm | 4.2.1.33 | ERR1022308.contigs.RAST.CDS.6230 or ERR1022308.contigs.RAST.CDS.6231 or (ERR1022308.contigs.RAST.CDS.6231 and ERR1022308.contigs.RAST.CDS.6230) | -
KARA1: ketol-acid reductoisomerase (2,3-dihydroxy-3-methylbutanoate) | (R)-2,3-Dihydroxy-3-methylbutanoate + NADP+ ⇌ (S)-2-Acetolactate + H+ + NADPH | cytoplasm | 1.1.1.86 | ERR1022308.contigs.RAST.CDS.6236 | -
ACLS_b: 2-Acetolactate pyruvate-lyase (carboxylating) | (S)-2-Acetolactate + Thiamine diphosphate ⇌ Hydroxy ethyl Thiamin diphosphate + Pyruvate | cytoplasm | 2.2.1.6 | (ERR1022308.contigs.RAST.CDS.1296 or ERR1022308.contigs.RAST.CDS.5511) and (ERR1022308.contigs.RAST.CDS.1297 or ERR1022308.contigs.RAST.CDS.6237) | -
ACHBPL: (S)-2-Aceto-2-hydroxybutanoate pyruvate-lyase (carboxylating) | 2-Oxobutanoate + Hydroxy ethyl Thiamin diphosphate ⇌ (S)-2-Aceto-2-hydroxybutanoate + Thiamine diphosphate | cytoplasm | 2.2.1.6 | (ERR1022308.contigs.RAST.CDS.1297 or ERR1022308.contigs.RAST.CDS.6237) and (ERR1022308.contigs.RAST.CDS.1296 or ERR1022308.contigs.RAST.CDS.5511) | -
ACLS_a: pyruvatethiamin diphosphate acetaldehydetransferase | H+ + Pyruvate + Thiamine diphosphate → CO2 + Hydroxy ethyl Thiamin diphosphate | cytoplasm | 2.2.1.6 | (ERR1022308.contigs.RAST.CDS.6237 or ERR1022308.contigs.RAST.CDS.1297) and (ERR1022308.contigs.RAST.CDS.1296 or ERR1022308.contigs.RAST.CDS.5511) | -
ALACI: (S)-2-Acetolactate isomerase | (S)-2-Acetolactate ⇌ 2-Oxo-3-hydroxyisovalerate | cytoplasm | 5.4.99.3, 1.1.1.86 | ERR1022308.contigs.RAST.CDS.6236 | -
KARA3: ketol-acid reductoisomerase (2,3-dihydroxy-3-methylbutanoate) | (R)-2,3-Dihydroxy-3-methylbutanoate + NADP+ ⇌ 2-Oxo-3-hydroxyisovalerate + H+ + NADPH | cytoplasm | 1.1.1.86 | ERR1022308.contigs.RAST.CDS.6236 | -

Genes: ERR1022308.contigs.RAST.CDS.6236, ERR1022308.contigs.RAST.CDS.5270, ERR1022308.contigs.RAST.CDS.1297, ERR1022308.contigs.RAST.CDS.6237, ERR1022308.contigs.RAST.CDS.1296, ERR1022308.contigs.RAST.CDS.5511, ERR1022308.contigs.RAST.CDS.2962, ERR1022308.contigs.RAST.CDS.2960, ERR1022308.contigs.RAST.CDS.6337, ERR1022308.contigs.RAST.CDS.5510, ERR1022308.contigs.RAST.CDS.5188, ERR1022308.contigs.RAST.CDS.6417, ERR1022308.contigs.RAST.CDS.5509, ERR1022308.contigs.RAST.CDS.6230, ERR1022308.contigs.RAST.CDS.6231